MapMan bin: RNA biosynthesis > DNA-dependent RNA polymerase (Pol) complexes > Pol I-V shared regulatory components > subunit 5
Species: Lotus japonicus
Database: MapMan bin assignment (PLAZA 5.0)
Identifier: 15.1.6.3
Parent bin: RNA biosynthesis > DNA-dependent RNA polymerase (Pol) complexes > Pol I-V shared regulatory components

Genes assigned to this bin (4):
- Lj1g0025299
- Lj2g0011075
- Lj3g0017099
- Lj4g0022214
